Organism: Bacteroides thetaiotaomicron VPI-5482. Proteins placed by automatic annotation (unreviewed entries).

Sub-pathway: phenylpyruvate from prephenate
Step 1 of 1: prephenate dehydratase (EC 4.2.1.51). Genes: BT_3936 (Q8A0T5)
  prephenate + H(+) = 3-phenylpyruvate + CO2 + H2O [RHEA:21648]

Pathway: L-phenylalanine biosynthesis (amino-acid biosynthesis) in Bacteroides thetaiotaomicron VPI-5482.
